MapMan bin: Solute transport > carrier-mediated transport > BART superfamily > BASS family > small solute transporter (BASS)
Species: Lolium perenne
Database: MapMan bin assignment (PLAZA 5.0)
Identifier: 24.2.5.1.2
Parent bin: Solute transport > carrier-mediated transport > BART superfamily > BASS family

Genes assigned to this bin (1):
- V3.Lp_chr6_0G3966
